Pathway: Citrate cycle (TCA cycle) - Caldinitratiruptor microaerophilus
KEGG pathway cmic00020
Organism: Caldinitratiruptor microaerophilus (Prokaryotes > Bacteria > Clostridia > Caldinitratiruptor)
Genes are placed on KEGG's reference pathway by orthology. The organism may not use every step.
Class: Metabolism > Carbohydrate metabolism

Citrate cycle (TCA cycle, Krebs cycle) (module M00009, complete in this genome):
1. Acetyl-CoA + Oxaloacetate <=> Citrate. Citrate + CoA <=> Acetyl-CoA + H2O + Oxaloacetate (R00351, EC 2.3.3.1). Catalysed by citrate synthase: gltA (caldi_02580).
2. Citrate <=> Isocitrate. Citrate <=> cis-Aconitate + H2O (R01325, EC 4.2.1.3). Catalysed by aconitate hydratase: acoA (caldi_07380). Then: Isocitrate <=> cis-Aconitate + H2O (R01900, EC 4.2.1.3). Catalysed by aconitate hydratase: acoA. Alternatively: Citrate <=> Isocitrate (R01324, EC 4.2.1.3). Catalysed by aconitate hydratase: acoA.
3. Isocitrate => 2-Oxoglutarate. Isocitrate + NADP+ <=> Oxalosuccinate + NADPH + H+ (R01899, EC 1.1.1.42). Catalysed by isocitrate dehydrogenase: icd (caldi_02560). Then: Oxalosuccinate <=> 2-Oxoglutarate + CO2 (R00268, EC 1.1.1.42). Catalysed by isocitrate dehydrogenase: icd. Alternatively: Isocitrate + NADP+ <=> 2-Oxoglutarate + CO2 + NADPH + H+ (R00267, EC 1.1.1.42). Catalysed by isocitrate dehydrogenase: icd.
4. 2-Oxoglutarate + Enzyme N6-(lipoyl)lysine => [Dihydrolipoyllysine-residue succinyltransferase] S-succinyldihydrolipoyllysine. Reaction R00621 then R03316 or R01700. No gene is listed for this step.
5. [Dihydrolipoyllysine-residue succinyltransferase] S-succinyldihydrolipoyllysine <=> Succinyl-CoA + Enzyme N6-(dihydrolipoyl)lysine. Reaction R02570. No gene is listed for this step.
6. Enzyme N6-(dihydrolipoyl)lysine <=> Enzyme N6-(lipoyl)lysine. Enzyme N6-(dihydrolipoyl)lysine + NAD+ <=> Enzyme N6-(lipoyl)lysine + NADH + H+ (R07618, EC 1.8.1.4). Catalysed by dihydrolipoyl dehydrogenase: caldi_33740, caldi_01390, pdhD (caldi_06490), bfmbC (caldi_20140).
* Alternative to steps 4-5: 2-Oxoglutarate <=> Succinyl-CoA. 2 Reduced ferredoxin + Succinyl-CoA + CO2 + 2 H+ <=> 2 Oxidized ferredoxin + 2-Oxoglutarate + CoA (R01197, EC 1.2.7.11, 1.2.7.3). Catalysed by 2-oxoglutarate/2-oxoacid ferredoxin oxidoreductase subunit alpha: caldi_01160, porA_1 (caldi_01330), porA_2 (caldi_01450); 2-oxoglutarate/2-oxoacid ferredoxin oxidoreductase subunit beta: caldi_01190, caldi_01340, caldi_01460; 2-oxoglutarate ferredoxin oxidoreductase subunit gamma: caldi_01170.
7. Succinyl-CoA <=> Succinate. ATP + Succinate + CoA <=> ADP + Orthophosphate + Succinyl-CoA (R00405, EC 6.2.1.5). Catalysed by succinyl-CoA synthetase alpha subunit: caldi_02950; succinyl-CoA synthetase beta subunit: sucC (caldi_02940). Alternatively: Succinyl-CoA + Acetate <=> Acetyl-CoA + Succinate (R10343, EC 2.8.3.18). Catalysed by succinyl-CoA:acetate CoA-transferase: caldi_17820.
8. Succinate <=> Fumarate. Quinone + Succinate <=> Hydroquinone + Fumarate (R02164, EC 1.3.5.1). Catalysed by succinate dehydrogenase flavoprotein subunit: caldi_25150, caldi_31640; succinate dehydrogenase iron-sulfur subunit: caldi_25160, caldi_31650; succinate dehydrogenase cytochrome b subunit: sdhC (caldi_31630); succinate dehydrogenase membrane anchor subunit: caldi_25140.
9. Fumarate <=> (S)-Malate. (S)-Malate <=> Fumarate + H2O (R01082, EC 4.2.1.2). Catalysed by fumarate hydratase subunit alpha: fumB (caldi_02910); fumarate hydratase subunit beta: fumX (caldi_02920); fumarate hydratase, class II: aspA (caldi_02630).
10. (S)-Malate <=> Oxaloacetate. (S)-Malate + NAD+ <=> Oxaloacetate + NADH + H+ (R00342, EC 1.1.1.37). Catalysed by malate dehydrogenase: mdh (caldi_02570).

Pyruvate oxidation, pyruvate => acetyl-CoA (module M00307, complete in this genome):
1. Pyruvate + Thiamin diphosphate => 2-(alpha-Hydroxyethyl)thiamine diphosphate. Pyruvate + Thiamin diphosphate <=> 2-(alpha-Hydroxyethyl)thiamine diphosphate + CO2 (R00014, EC 1.2.4.1). Catalysed by pyruvate dehydrogenase E1 component subunit alpha: bkdA_2 (caldi_33710), caldi_01360, bkdA_1 (caldi_06460); pyruvate dehydrogenase E1 component subunit beta: caldi_33720, caldi_01370, caldi_06470.
2. 2-(alpha-Hydroxyethyl)thiamine diphosphate + Enzyme N6-(lipoyl)lysine <=> [Dihydrolipoyllysine-residue acetyltransferase] S-acetyldihydrolipoyllysine + Thiamin diphosphate (R03270, EC 1.2.4.1). Catalysed by pyruvate dehydrogenase E1 component subunit alpha: bkdA_2, caldi_01360, bkdA_1; pyruvate dehydrogenase E1 component subunit beta: caldi_33720, caldi_01370, caldi_06470.
3. [Dihydrolipoyllysine-residue acetyltransferase] S-acetyldihydrolipoyllysine <=> Acetyl-CoA + Enzyme N6-(dihydrolipoyl)lysine. Acetyl-CoA + Enzyme N6-(dihydrolipoyl)lysine <=> CoA + [Dihydrolipoyllysine-residue acetyltransferase] S-acetyldihydrolipoyllysine (R02569, EC 2.3.1.12). Catalysed by pyruvate dehydrogenase E2 component (dihydrolipoyllysine-residue acetyltransferase): caldi_33730, caldi_01380, acoC_1 (caldi_02060), bkdF (caldi_06480).
* Alternative to steps 1-3: Pyruvate => Acetyl-CoA. Pyruvate + CoA + NAD+ <=> Acetyl-CoA + CO2 + NADH + H+ (R00209, EC 1.2.1.104). Catalysed by pyruvate dehydrogenase E1 component subunit alpha: bkdA_2, caldi_01360, bkdA_1; pyruvate dehydrogenase E1 component subunit beta: caldi_33720, caldi_01370, caldi_06470; dihydrolipoyl dehydrogenase: caldi_33740, caldi_01390, pdhD, bfmbC; pyruvate dehydrogenase E2 component (dihydrolipoyllysine-residue acetyltransferase): caldi_33730, caldi_01380, acoC_1, bkdF. Alternatively: 2 Reduced ferredoxin + Acetyl-CoA + CO2 + 2 H+ <=> 2 Oxidized ferredoxin + Pyruvate + CoA (R01196, EC 1.2.7.1, 1.2.7.11). Catalysed by pyruvate ferredoxin oxidoreductase alpha subunit: caldi_12410; pyruvate ferredoxin oxidoreductase beta subunit: caldi_12400; pyruvate ferredoxin oxidoreductase delta subunit: caldi_12420; 2-oxoglutarate/2-oxoacid ferredoxin oxidoreductase subunit alpha: caldi_01160, porA_1, porA_2; 2-oxoglutarate/2-oxoacid ferredoxin oxidoreductase subunit beta: caldi_01190, caldi_01340, caldi_01460.
4. Enzyme N6-(dihydrolipoyl)lysine <=> Enzyme N6-(lipoyl)lysine. Reaction R07618 (caldi_33740, caldi_01390, pdhD, bfmbC), as in step 6 of module M00009.

Further reactions:
* Pyruvate => Oxaloacetate. ATP + Pyruvate + HCO3- <=> ADP + Orthophosphate + Oxaloacetate (R00344, EC 6.4.1.1). Catalysed by pyruvate carboxylase: pyc (caldi_29060).

Modules complete in this genome:
* Citrate cycle, first carbon oxidation, oxaloacetate => 2-oxoglutarate (M00010)
* Citrate cycle, second carbon oxidation, 2-oxoglutarate => oxaloacetate (M00011)
* Citrate cycle (TCA cycle, Krebs cycle) (M00009)
* Pyruvate oxidation, pyruvate => acetyl-CoA (M00307)
